Biotin metabolism in Blautia wexlerae ERR1022377
Subsystem of AGORA2 Blautia wexlerae ERR1022377, a genome-scale metabolic model of Blautia wexlerae ERR1022377, version 2.01. It holds 4 reactions and 9 genes.

1. adenosylmethionine-8-amino-7-oxononanoate transaminase, EC 2.6.1.62
   8-Amino-7-oxononanoate + S-Adenosyl-L-methionine <=> S-Adenosyl-4-methylthio-2-oxobutanoate + 7,8-Diaminononanoate  (cytosol)
   Genes: ERR1022377.contigs.RAST.CDS.43

2. dethiobiotin synthase, EC 6.3.3.3
   ATP + CO2 + 7,8-Diaminononanoate => ADP + Dethiobiotin + 3 H+ + phosphate  (cytosol)
   Genes: ERR1022377.contigs.RAST.CDS.42

3. Biotin synthase, EC 2.8.1.6
   S-Adenosyl-L-methionine + Dethiobiotin + Sulfur => Biotin + 5-Deoxyadenosine + H+ + L-methionine  (cytosol)
   Genes: ERR1022377.contigs.RAST.CDS.41

4. biotin-carboxyl-carrier-protein:carbon-dioxide ligase (ADP-forming)
   Holocarboxylase (biotin covalent bound to Lys residue of apoC) + ATP + Bicarbonate => ADP + Carboxybiotin-carboxyl-carrier protein + H+ + phosphate  (cytosol)
   Genes: (ERR1022377.contigs.RAST.CDS.3113 or ERR1022377.contigs.RAST.CDS.2863) and unknown gene and (ERR1022377.contigs.RAST.CDS.2865 or ERR1022377.contigs.RAST.CDS.3112) and (ERR1022377.contigs.RAST.CDS.1450 or ERR1022377.contigs.RAST.CDS.2661)

Genes: ERR1022377.contigs.RAST.CDS.43, ERR1022377.contigs.RAST.CDS.3113, ERR1022377.contigs.RAST.CDS.2863, ERR1022377.contigs.RAST.CDS.2865, ERR1022377.contigs.RAST.CDS.3112, ERR1022377.contigs.RAST.CDS.1450, ERR1022377.contigs.RAST.CDS.2661, ERR1022377.contigs.RAST.CDS.41, ERR1022377.contigs.RAST.CDS.42